Organism: Trifolium pratense
Source: MapMan bin assignment (PLAZA 5.0)

Genes assigned to this bin (1):
- TPR.G39937

MapMan bin: Protein biosynthesis > ribosome biogenesis > large ribosomal subunit (LSU) > LSU processome > pre-60S ribosomal subunit nuclear export > export factor (MRT4)
Identifier: 17.1.2.2.2.6
Parent bin: Protein biosynthesis > ribosome biogenesis > large ribosomal subunit (LSU) > LSU processome > pre-60S ribosomal subunit nuclear export
